A KEGG organism pathway
Organism: Phocaeicola coprophilus (Prokaryotes > Bacteria > Bacteroidota > Phocaeicola)
The steps and any description are KEGG's general ones. This genome's genes are matched to them by orthology.

Reaction sequence 1
1) GTP => 2,5-Diamino-6-(5-phospho-D-ribosylamino)pyrimidin-4(3H)-one. GTP + 4 H2O <=> Formate + 2,5-Diamino-6-(5-phospho-D-ribosylamino)pyrimidin-4(3H)-one + 2 Orthophosphate (R00425, EC 3.5.4.25). Catalysed by 3,4-dihydroxy 2-butanone 4-phosphate synthase / GTP cyclohydrolase II: I6J50_11645.
2) 2,5-Diamino-6-(5-phospho-D-ribosylamino)pyrimidin-4(3H)-one => 5-Amino-6-(5'-phosphoribosylamino)uracil. 2,5-Diamino-6-(5-phospho-D-ribosylamino)pyrimidin-4(3H)-one + H2O <=> 5-Amino-6-(5'-phosphoribosylamino)uracil + Ammonia (R03459, EC 3.5.4.26). Catalysed by diaminohydroxyphosphoribosylaminopyrimidine deaminase / 5-amino-6-(5-phosphoribosylamino)uracil reductase: ribD (I6J50_16360).
3) 5-Amino-6-(5'-phosphoribosylamino)uracil => 5-Amino-6-(5'-phospho-D-ribitylamino)uracil. 5-Amino-6-(5'-phospho-D-ribitylamino)uracil + NADP+ <=> 5-Amino-6-(5'-phosphoribosylamino)uracil + NADPH + H+ (R03458, EC 1.1.1.193). Catalysed by diaminohydroxyphosphoribosylaminopyrimidine deaminase / 5-amino-6-(5-phosphoribosylamino)uracil reductase: ribD.
4) 5-Amino-6-(5'-phospho-D-ribitylamino)uracil => 5-Amino-6-(1-D-ribitylamino)uracil. 5-Amino-6-(5'-phospho-D-ribitylamino)uracil + H2O <=> 5-Amino-6-(1-D-ribitylamino)uracil + Orthophosphate (R07280, EC 3.1.3.104). Catalysed by 5-amino-6-(5-phospho-D-ribitylamino)uracil phosphatase: I6J50_07050.
5) New starting compound: D-Ribulose 5-phosphate => L-3,4-Dihydroxybutan-2-one 4-phosphate. D-Ribulose 5-phosphate <=> L-3,4-Dihydroxybutan-2-one 4-phosphate + Formate (R07281, EC 4.1.99.12). Catalysed by 3,4-dihydroxy 2-butanone 4-phosphate synthase / GTP cyclohydrolase II: I6J50_11645.
6) 5-Amino-6-(1-D-ribitylamino)uracil + L-3,4-Dihydroxybutan-2-one 4-phosphate => 6,7-Dimethyl-8-(D-ribityl)lumazine. 5-Amino-6-(1-D-ribitylamino)uracil + L-3,4-Dihydroxybutan-2-one 4-phosphate <=> 6,7-Dimethyl-8-(D-ribityl)lumazine + 2 H2O + Orthophosphate (R04457, EC 2.5.1.78). Catalysed by 6,7-dimethyl-8-ribityllumazine synthase: I6J50_09230.
7) 6,7-Dimethyl-8-(D-ribityl)lumazine => Riboflavin. 2 6,7-Dimethyl-8-(D-ribityl)lumazine <=> Riboflavin + 5-Amino-6-(1-D-ribitylamino)uracil (R00066, EC 2.5.1.9). Catalysed by riboflavin synthase: I6J50_08995.
8) Riboflavin => FMN. ATP + Riboflavin <=> ADP + FMN (R00549, EC 2.7.1.26). Catalysed by riboflavin kinase / FMN adenylyltransferase: I6J50_14265.
9) FMN => FAD. ATP + FMN <=> Diphosphate + FAD (R00161, EC 2.7.7.2). Catalysed by riboflavin kinase / FMN adenylyltransferase: I6J50_14265.

Further reactions
* FMN => Reduced FMN. Reduced FMN + NAD+ <=> FMN + NADH + H+ (R05705, EC 1.5.1.39). Catalysed by FMN reductase [NAD(P)H]: I6J50_10355.
* FMN => Reduced FMN. Reduced FMN + NADP+ <=> FMN + NADPH + H+ (R05706, EC 1.5.1.39). Catalysed by FMN reductase [NAD(P)H]: I6J50_10355.

Name of this pathway: Riboflavin metabolism - Phocaeicola coprophilus
KEGG pathway pcop00740
Class: Metabolism > Metabolism of cofactors and vitamins

Modules complete in this genome
* Riboflavin biosynthesis, plants and bacteria, GTP => riboflavin/FMN/FAD (M00125)
